Na+-translocating Fd:NADH oxidoreductase in Roseitalea porphyridii MA7-20

Genome GCF_004331955.1 (Alphaproteobacteria); 1 of 6 orthologous groups present.

- RnfB, Na+-translocating ferredoxin:NAD+ oxidoreductase RNF, RnfB subunit (COG2878; EC 7.2.1.2): E0E05_RS11570 (WP_131616854.1, 436 aa)
  2 reduced [2Fe-2S]-[ferredoxin] + Na(+)(in) + NAD(+) + H(+) = 2 oxidized [2Fe-2S]-[ferredoxin] + Na(+)(out) + NADH
Not found in this genome: RnfA (COG4657), RnfC (COG4656), RnfD (COG4658), RnfE (COG4660), RnfG (COG4659)
